PpGpp biosynthesis in Mycobacterium engbaekii

Class: Purine metabolism. Proteins placed by automatic annotation (unreviewed entries).

Sub-pathway: ppGpp from GTP
Step 1 of 2: GTP diphosphokinase (EC 2.7.6.5). Genes: AWC02_03720 (A0A1X1U204)
  GTP + ATP = guanosine 3'-diphosphate 5'-triphosphate + AMP [RHEA:22088]
